Fatty acid beta-oxidation in Leucothrix pacifica

Class: Lipid metabolism. Proteins placed by automatic annotation (unreviewed entries).

Member: long-chain-acyl-CoA dehydrogenase (EC 1.3.8.8); medium-chain acyl-CoA dehydrogenase (EC 1.3.8.7). Genes: fadE (DKW60_11580, A0A317CED7)
  a long-chain 2,3-saturated fatty acyl-CoA + oxidized [electron-transfer flavoprotein] + H(+) = a long-chain (2E)-enoyl-CoA + reduced [electron-transfer flavoprotein] [RHEA:17721]
  a medium-chain 2,3-saturated fatty acyl-CoA + oxidized [electron-transfer flavoprotein] + H(+) = a medium-chain (2E)-enoyl-CoA + reduced [electron-transfer flavoprotein] [RHEA:14477]
Member: 3-hydroxyacyl-CoA dehydrogenase (EC 1.1.1.35). Genes: DKW60_15065 (A0A317CAJ5), DKW60_13215 (A0A317CDC7)
  a (3S)-3-hydroxyacyl-CoA + NAD(+) = a 3-oxoacyl-CoA + NADH + H(+) [RHEA:22432]
Other members. Genes: DKW60_13235 (A0A317CBP8)
